Protein biosynthesis > ribosome biogenesis > small ribosomal subunit (SSU) > SSU processome > pre-40S ribosomal subunit nuclear assembly > UtpB module
Anthoceros agrestis, MapMan bin assignment (PLAZA 5.0)

Identifier: 17.1.3.2.1.3
Parent bin: Protein biosynthesis > ribosome biogenesis > small ribosomal subunit (SSU) > SSU processome > pre-40S ribosomal subunit nuclear assembly
Child terms with annotated genes: Protein biosynthesis > ribosome biogenesis > small ribosomal subunit (SSU) > SSU processome > pre-40S ribosomal subunit nuclear assembly > UtpB module > assembly factor (UTP18) (2); Protein biosynthesis > ribosome biogenesis > small ribosomal subunit (SSU) > SSU processome > pre-40S ribosomal subunit nuclear assembly > UtpB module > assembly factor (UTP21) (1); Protein biosynthesis > ribosome biogenesis > small ribosomal subunit (SSU) > SSU processome > pre-40S ribosomal subunit nuclear assembly > UtpB module > assembly factor (UTP12) (1); Protein biosynthesis > ribosome biogenesis > small ribosomal subunit (SSU) > SSU processome > pre-40S ribosomal subunit nuclear assembly > UtpB module > assembly factor (PWP2/UTP1) (1); Protein biosynthesis > ribosome biogenesis > small ribosomal subunit (SSU) > SSU processome > pre-40S ribosomal subunit nuclear assembly > UtpB module > assembly factor (UTP6) (4)

Protein biosynthesis > ribosome biogenesis > small ribosomal subunit (SSU) > SSU processome > pre-40S ribosomal subunit nuclear assembly > UtpB module > assembly factor (UTP18) (2):
AagrBONN_evm.TU.Sc2ySwM_228.5554, AagrBONN_evm.TU.Sc2ySwM_362.2571

Protein biosynthesis > ribosome biogenesis > small ribosomal subunit (SSU) > SSU processome > pre-40S ribosomal subunit nuclear assembly > UtpB module > assembly factor (UTP21) (1):
- AagrBONN_evm.TU.Sc2ySwM_340.348

Protein biosynthesis > ribosome biogenesis > small ribosomal subunit (SSU) > SSU processome > pre-40S ribosomal subunit nuclear assembly > UtpB module > assembly factor (UTP12) (1):
- AagrBONN_evm.TU.Sc2ySwM_344.3757

Protein biosynthesis > ribosome biogenesis > small ribosomal subunit (SSU) > SSU processome > pre-40S ribosomal subunit nuclear assembly > UtpB module > assembly factor (PWP2/UTP1) (1):
- AagrBONN_evm.TU.Sc2ySwM_228.5273

Protein biosynthesis > ribosome biogenesis > small ribosomal subunit (SSU) > SSU processome > pre-40S ribosomal subunit nuclear assembly > UtpB module > assembly factor (UTP6) (4):
- AagrBONN_evm.TU.Sc2ySwM_228.882
- AagrBONN_evm.TU.Sc2ySwM_228.885
- AagrBONN_evm.TU.Sc2ySwM_228.888
- AagrBONN_evm.TU.Sc2ySwM_228.894
